Organism: Kribbella qitaiheensis. Proteins placed by automatic annotation (unreviewed entries).

Member: tRNA (guanine(46)-N(7))-methyltransferase (EC 2.1.1.33). Genes: trmB (F1D05_33300, A0A7G6X6N8)
  guanosine(46) in tRNA + S-adenosyl-L-methionine = N(7)-methylguanosine(46) in tRNA + S-adenosyl-L-homocysteine [RHEA:42708]

Pathway: N(7)-methylguanine-tRNA biosynthesis (trna modification) in Kribbella qitaiheensis.
